Organism: Candidatus Sneabacter namystus, genome GCF_008189685.1 (Alphaproteobacteria); 1 of 12 orthologous groups of one pathway present.

- TadD, Flp/Tad pilus assembly pilotin TadD, contains TPR repeats (COG5010): FZC37_RS00165 (WP_148951725.1, 616 aa)
Not found in this genome: CpaA (COG4960), CpaB (COG3745), CpaC (COG4964), CpaE (COG4963), CpaF (COG4962), Flp (COG3847), RcpB (COG6008), TadB (COG4965), TadC (COG2064), TadE (COG4961), TadF (COG6007)

Pathway or system: Flp/Tad pili.
